(R)-pantothenate biosynthesis in Xylanimonas protaetiae

Class: Cofactor biosynthesis. Proteins placed by automatic annotation (unreviewed entries).

Sub-pathway: (R)-pantoate from 3-methyl-2-oxobutanoate
Step 1 of 2: 3-methyl-2-oxobutanoate hydroxymethyltransferase (EC 2.1.2.11). Genes: panB (ET471_14780, A0A4P6F8Q5)
  (6R)-5,10-methylene-5,6,7,8-tetrahydrofolate + 3-methyl-2-oxobutanoate + H2O = 2-dehydropantoate + (6S)-5,6,7,8-tetrahydrofolate [RHEA:11824]

Sub-pathway: beta-alanine from L-aspartate
Step 1 of 1: aspartate 1-decarboxylase (EC 4.1.1.11). Genes: panD (ET471_14785, A0A4P6FC79)
  L-aspartate + H(+) = beta-alanine + CO2 [RHEA:19497]

Sub-pathway: (R)-pantothenate from (R)-pantoate and beta-alanine
Step 1 of 1: pantoate--beta-alanine ligase (AMP-forming) (EC 6.3.2.1). Genes: panC (ET471_14790, A0A4P6FKJ0)
  (R)-pantoate + beta-alanine + ATP = (R)-pantothenate + AMP + diphosphate + H(+) [RHEA:10912]
